Organism: Triticum aestivum
Source: MapMan bin assignment (PLAZA 5.0)

Genes assigned to this bin (8):
LOC123092240, LOC123120394, LOC123085763, LOC123097579, LOC123103134, LOC123111331, LOC123187460, LOC123043665

MapMan bin: Cell wall organisation > pectin > homogalacturonan > biosynthesis > GAUT1:GAUT7 galacturonosyltransferase heterodimer > component GAUT7
Identifier: 21.3.1.1.1.2
Parent bin: Cell wall organisation > pectin > homogalacturonan > biosynthesis > GAUT1:GAUT7 galacturonosyltransferase heterodimer
